Galactose metabolism in Pelagirhabdus alkalitolerans

Class: Carbohydrate metabolism. Proteins placed by automatic annotation (unreviewed entries).

Member: galactokinase (EC 2.7.1.6). Genes: galK (SAMN05421734_101175, A0A1G6GJL0)
  alpha-D-galactose + ATP = alpha-D-galactose 1-phosphate + ADP + H(+) [RHEA:13553]
Member: UDP-glucose--hexose-1-phosphate uridylyltransferase (EC 2.7.7.12). Genes: galT (SAMN05421734_101177, A0A1G6GJM5)
  alpha-D-galactose 1-phosphate + UDP-alpha-D-glucose = alpha-D-glucose 1-phosphate + UDP-alpha-D-galactose [RHEA:13989]
Member: UDP-glucose 4-epimerase (EC 5.1.3.2). Genes: SAMN05421734_10177 (A0A1G6GHD5), SAMN05421734_101176 (A0A1G6GLU5)
  UDP-alpha-D-glucose = UDP-alpha-D-galactose [RHEA:22168]
